Organism: Peptacetobacter hominis. Proteins placed by automatic annotation (unreviewed entries).

Sub-pathway: iminoaspartate from L-aspartate (oxidase route)
Step 1 of 1: L-aspartate oxidase (EC 1.4.3.16). Genes: EXD82_00800 (A0A544QYK2)
  L-aspartate + O2 = iminosuccinate + H2O2 [RHEA:25876]

Sub-pathway: nicotinate D-ribonucleotide from nicotinate
Step 1 of 1: nicotinate phosphoribosyltransferase (EC 6.3.4.21). Genes: EXD82_04790 (A0A544QVJ6)
  5-phospho-alpha-D-ribose 1-diphosphate + nicotinate + ATP + H2O = nicotinate beta-D-ribonucleotide + ADP + phosphate + diphosphate [RHEA:36163]

Sub-pathway: quinolinate from iminoaspartate
Step 1 of 1: quinolinate synthase (EC 2.5.1.72). Genes: nadA (EXD82_00795, A0A544QYJ4)
  iminosuccinate + dihydroxyacetone phosphate = quinolinate + phosphate + 2 H2O + H(+) [RHEA:25888]

Sub-pathway: nicotinate D-ribonucleotide from quinolinate
Step 1 of 1: nicotinate-nucleotide diphosphorylase (carboxylating) (EC 2.4.2.19). Genes: nadC (EXD82_00805, A0A544QYT8)
  nicotinate beta-D-ribonucleotide + CO2 + diphosphate = quinolinate + 5-phospho-alpha-D-ribose 1-diphosphate + 2 H(+) [RHEA:12733]

Sub-pathway: deamido-NAD(+) from nicotinate D-ribonucleotide
Step 1 of 1: nicotinate-nucleotide adenylyltransferase (EC 2.7.7.18). Genes: nadD (EXD82_00080, A0A544QY81)
  nicotinate beta-D-ribonucleotide + ATP + H(+) = deamido-NAD(+) + diphosphate [RHEA:22860]

Sub-pathway: NAD(+) from deamido-NAD(+) (ammonia route)
Step 1 of 1: NAD(+) synthase (EC 6.3.1.5). Genes: nadE (EXD82_04480, A0A544QW21)
  deamido-NAD(+) + NH4(+) + ATP = AMP + diphosphate + NAD(+) + H(+) [RHEA:21188]

Pathway: NAD(+) biosynthesis (cofactor biosynthesis) in Peptacetobacter hominis.
